Folate Metabolism in Streptomyces griseoruber NRRL B 1818
Subsystem of EMBL GEMs Streptomyces griseoruber NRRL B 1818, a genome-scale metabolic model of Streptomyces griseoruber NRRL B 1818. It holds 13 reactions and 16 genes.
The model file names no subsystems; reactions are grouped by the subsystem or pathway that their identifiers have in BiGG, VMH, KEGG or MetaCyc, so a group may be only a fragment of its pathway.

1. Glycolaldehyde dehydrogenase, EC 1.2.1.21
   Glycolaldehyde + H2O + NAD+ → Glycolate + 2 H+ + NADH  (cytosol)
   Genes: WP_055634343.1 or WP_055638019.1 or WP_079062226.1

2. 2-amino-4-hydroxy-6-hydroxymethyldihydropteridine diphosphokinase
   ATP + 2 Amino 4 hydroxy 6 hydroxymethyl 7 8 dihydropteridine → AMP + H+ + 2 Amino 4 hydroxy 6 hydroxymethyl 7 8 dihydropteridine diphosphate  (cytosol)
   Genes: WP_055637909.1

3. Dihydropteroate synthase, EC 2.5.1.15
   4-Aminobenzoate + 2 Amino 4 hydroxy 6 hydroxymethyl 7 8 dihydropteridine diphosphate → Dihydropteroate + Diphosphate  (cytosol)
   Genes: WP_055635251.1

4. Methylenetetrahydrofolate dehydrogenase (NADP), EC 1.5.1.5
   5,10-Methylenetetrahydrofolate + NADP+ ⇌ 5,10-Methenyltetrahydrofolate + NADPH  (cytosol)
   Genes: WP_055634912.1 or WP_055636101.1

5. Methenyltetrahydrofolate cyclohydrolase, EC 3.5.4.9
   H2O + 5,10-Methenyltetrahydrofolate ⇌ 10-Formyltetrahydrofolate + H+  (cytosol)
   Genes: WP_055634912.1 or WP_055636101.1

6. Formyltetrahydrofolate deformylase, EC 3.5.1.10
   10-Formyltetrahydrofolate + H2O → Formate + H+ + 5,6,7,8-Tetrahydrofolate  (cytosol)
   Genes: WP_055631527.1 or WP_055634571.1 or WP_055637121.1 or WP_055637743.1

7. Tetrahydrofolate aminomethyltransferase, EC 2.1.2.10
   H2O + 5,10-Methenyltetrahydrofolate → 5-Formyltetrahydrofolate + H+  (cytosol)
   Genes: WP_055638562.1

8. Aminomethyltransferase, EC 2.1.2.10
   5-Formyltetrahydrofolate + H+ → H2O + 5,10-Methenyltetrahydrofolate  (cytosol)
   Genes: WP_055633575.1

9. 5 formethyltetrahydrofolate cyclo ligase, EC 6.3.3.2
   5-Formyltetrahydrofolate + ATP → ADP + 5,10-Methenyltetrahydrofolate + Phosphate  (cytosol)
   Genes: WP_079062055.1

10. Methylenetetrahydrofolate dehydrogenase  NAD, EC 1.5.1.15
   5,10-Methylenetetrahydrofolate + NAD+ → 5,10-Methenyltetrahydrofolate + NADH  (cytosol)
   Genes: WP_055633230.1 or WP_055634912.1

11. 5,10-methylenetetrahydrofolate reductase (NADH), EC 1.5.1.20
   2 H+ + 5,10-Methylenetetrahydrofolate + NADH → 5-Methyltetrahydrofolate + NAD+  (cytosol)
   Genes: WP_055638236.1

12. 5,10-methylenetetrahydrofolate reductase (NADH), EC 1.5.1.20
   H+ + 5,10-Methylenetetrahydrofolate + NADH → 5-Methyltetrahydrofolate + NAD+  (cytosol)
   Genes: WP_055638236.1

13. 5 10 methylenetetrahydrofolatereductase  NADPH, EC 1.5.1.20
   2 H+ + 5,10-Methylenetetrahydrofolate + NADPH → 5-Methyltetrahydrofolate + NADP+  (cytosol)
   Genes: WP_055638236.1

Genes: WP_055635251.1, WP_055633575.1, WP_079062055.1, WP_055631527.1, WP_055634571.1, WP_055637121.1, WP_055637743.1, WP_055634343.1, WP_055638019.1, WP_079062226.1, WP_055637909.1, WP_055634912.1, WP_055636101.1, WP_055633230.1, WP_055638236.1, WP_055638562.1